A KEGG organism pathway
Organism: Antennarius striatus (striated frogfish) (Eukaryotes > Animals > Fishes > other Teleostei)
Derived from the reference map by orthology, which does not show that the pathway is active here.

[Genes]
dhfr (137592843): (RefSeq) dihydrofolate reductase [K00287; EC 1.5.1.3]
zgc:153031 (137594406): zgc:153031 [K00287; EC 1.5.1.3]
mthfd1b (137610660): (RefSeq) C-1-tetrahydrofolate synthase, cytoplasmic isoform X1 [K00288; EC 1.5.1.5, 3.5.4.9, 6.3.4.3]
137592480: betaine--homocysteine S-methyltransferase 1-like [K00544; EC 2.1.1.5]
137592725: betaine--homocysteine S-methyltransferase 1-like [K00544; EC 2.1.1.5]
137592798: betaine--homocysteine S-methyltransferase 1-like [K00544; EC 2.1.1.5]
137608241: betaine--homocysteine S-methyltransferase 1-like [K00544; EC 2.1.1.5]
zgc:172121 (137599509): (RefSeq) homocysteine S-methyltransferase [K00547; EC 2.1.1.10]
mtr (137588759): (RefSeq) methionine synthase isoform X1 [K00548; EC 2.1.1.13]
tyms (137587824): (RefSeq) thymidylate synthase isoform X1 [K00560; EC 2.1.1.45]
shmt2 (137594819): (RefSeq) serine hydroxymethyltransferase, mitochondrial isoform X1 [K00600; EC 2.1.2.1]
shmt1 (137609716): (RefSeq) serine hydroxymethyltransferase, cytosolic [K00600; EC 2.1.2.1]
137608757: folylpolyglutamate synthase, mitochondrial-like isoform X1 [K01930; EC 6.3.2.17]
137608806: folylpolyglutamate synthase, mitochondrial-like [K01930; EC 6.3.2.17]
mthfs (137609995): (RefSeq) 5-formyltetrahydrofolate cyclo-ligase [K01934; EC 6.3.3.2]
abcc6a (137599945): (RefSeq) multidrug resistance-associated protein 1 [K05665; EC 7.6.2.3]
abcc1 (137609223): (RefSeq) multidrug resistance-associated protein 1 isoform X1 [K05665; EC 7.6.2.3]
abcc2 (137603794): ATP-binding cassette, subfamily C (CFTR/MRP), member 2 [K05666]
abcc3 (137588447): ATP-binding cassette, subfamily C (CFTR/MRP), member 3 [K05667]
wu:fb13g09 (137602623): ATP-binding cassette, subfamily C (CFTR/MRP), member 5 [K05668]
137590793: ATP-binding cassette, subfamily G (WHITE), member 2 [K05681]
abcg2b (137599859): ATP-binding cassette, subfamily G (WHITE), member 2 [K05681]
abcg2d (137600313): ATP-binding cassette, subfamily G (WHITE), member 2 [K05681]
slc22a6l (137606243): MFS transporter, OCT family, solute carrier family 22 (organic anion transporter), member 6 [K08203]
folr (137596313): folate receptor [K13649]
slco2b1 (137606342): solute carrier organic anion transporter family, member 2B [K14352]
slc19a1 (137591257): solute carrier family 19 (folate transporter), member 1 [K14609]
mthfr (137604061): (RefSeq) methylenetetrahydrofolate reductase (NADPH) [K25004; EC 1.5.1.53]

This pathway is Folate transport and metabolism - Antennarius striatus (striated frogfish).
KEGG pathway astr04981
Class: Organismal Systems > Digestive system
